NAD biosynthesis in Gluconobacter oxydans DSM 3504

Genome GCF_000583855.1 (Alphaproteobacteria); 4 of 9 orthologous groups present.

- PncB, Nicotinate phosphoribosyltransferase (COG1488; EC 6.3.4.21): GLS_RS09520 (WP_041112048.1, 400 aa)
  5-phospho-alpha-D-ribose 1-diphosphate + nicotinate + ATP + H2O = nicotinate beta-D-ribonucleotide + ADP + phosphate + diphosphate
- NadD, Nicotinate mononucleotide adenylyltransferase (COG1057; EC 2.7.7.18): GLS_RS06170 (WP_041111583.1, 195 aa)
  nicotinate beta-D-ribonucleotide + ATP + H(+) = deamido-NAD(+) + diphosphate
- NadE, NAD+ synthase (COG0171; EC 6.3.1.5): GLS_RS06035 (WP_041111569.1, 678 aa)
  deamido-NAD(+) + NH4(+) + ATP = AMP + diphosphate + NAD(+) + H(+)
- PncC, Nicotinamide mononucleotide deamidase (COG1546; EC 3.5.1.42): GLS_RS12370 (WP_041112450.1, 161 aa)
  beta-nicotinamide D-ribonucleotide + H2O = nicotinate beta-D-ribonucleotide + NH4(+)
Not found in this genome: NadB (COG0029), NadA (COG0379), NadC (COG0157), NadR (COG1056), NadR3 (COG3172)
